Sphingolipid signaling pathway - Sus scrofa (pig)
KEGG pathway ssc04071
Organism: Sus scrofa (pig) (Eukaryotes > Animals > Mammals > Artiodactyla)
Genes are placed on KEGG's reference pathway by orthology. The organism may not use every step.
Class: Environmental Information Processing > Signal transduction

Sphingomyelin (SM) and its metabolic products are now known to have second messenger functions in a variety of cellular signaling pathways. Particularly, the sphingolipid metabolites, ceramide (Cer) and sphingosine-1-phosphate (S1P), have emerged as a new class of potent bioactive molecules. Ceramide can be generated de novo or by hydrolysis of membrane sphingomyelin by sphingomyelinase (SMase). Ceramide is subsequently metabolized by ceramidase to generate sphingosine (Sph) which in turn produces S1P through phosphorylation by sphingosine kinases 1 and 2 (SphK1, 2). Both ceramide and S1P regulate cellular responses to stress, with generally opposing effects. S1P functions as a growth and survival factor, acting as a ligand for a family of G protein-coupled receptors, whereas ceramide activates intrinsic and extrinsic apoptotic pathways through receptor-independent mechanisms.

[Interactions and regulation (reference wiring, genes placed by orthology)]
- TNF activates TNFRSF1A.
- TNFRSF1A activates NSMAF and TRADD.
- TRADD activates TRAF2.
- TRAF2 indirectly activates SPHK1/SPHK2.
- NSMAF activates SMPD2.
- Peroxynitrite indirectly activates SMPD1.
- Adenosine activates ADORA1 group (ADORA1, ADORA3, BDKRB2, OPRD1).
- ADORA1 group activates GNAI3/GNAI1/GNAI2.
- GNAI3/GNAI1/GNAI2 activates PLCB1 group (PLCB1, PLCB2, PLCB4, PLCB3).
- PLCB1 group indirectly activates PRKCE.
- PRKCE activates SPHK1/SPHK2.
- FCER1A/MS4A2/FCER1G binds FYN.
- FYN activates GAB2.
- GAB2 activates PIK3CD group (PIK3CD, PIK3CA, PIK3CB, PIK3R3, PIK3R2, PIK3R1).
- PIK3CD group activates Phosphatidylinositol-3,4,5-trisphosphate.
- Phosphatidylinositol-3,4,5-trisphosphate activates PLD1/PLD2.
- PLD1/PLD2 activates SPHK1/SPHK2.
- N-Acylsphingosine activates CTSD, MAP3K5, PRKCZ and PPP2CA group (PPP2CA, PPP2CB, PPP2R1A, PPP2R1B, PPP2R2B, PPP2R2A, PPP2R2C, PPP2R3A, PPP2R3B, PPP2R3C, PPP2R5D, PPP2R5A, PPP2R5B, PPP2R5E, PPP2R5C).
- MAP3K5 activates MAPK8/MAPK10/MAPK9 and MAPK12 group (MAPK12, MAPK14, MAPK13, MAPK11).
- MAPK12 group indirectly activates BAX.
- MAPK12 group inhibits AKT1/AKT3/AKT2.
- AKT1/AKT3/AKT2 activates BCL2.
- BCL2 binds TP53.
- MAPK8/MAPK10/MAPK9 indirectly activates BAX.
- CTSD indirectly activates BID.
- BID activates BAX.
- PRKCZ inhibits AKT1/AKT3/AKT2.
- PPP2CA group inhibits AKT1/AKT3/AKT2 and BCL2 by dephosphorylation.
- KNG1 activates ADORA1 group.
- MAPK1/MAPK3 activates SPHK1/SPHK2.
- Sphingosine 1-phosphate activates S1PR1, S1PR2, S1PR3, S1PR4 and S1PR5.
- S1PR2 activates GNAI3/GNAI1/GNAI2, GNAQ and GNA12/GNA13.
- GNAI3/GNAI1/GNAI2 activates HRAS/KRAS/NRAS and PIK3CD group.
- HRAS/KRAS/NRAS activates RAF1.
- RAF1 activates MAP2K1/MAP2K2 by phosphorylation.
- MAP2K1/MAP2K2 activates MAPK1/MAPK3 by phosphorylation.
- PIK3CD group activates RAC1/RAC2/RAC3.
- Phosphatidylinositol-3,4,5-trisphosphate activates PDPK1.
- PDPK1 activates AKT1/AKT3/AKT2.
- AKT1/AKT3/AKT2 activates NOS3 by phosphorylation.
- NOS3 activates Nitric oxide.
- PLCB1 group activates D-myo-Inositol 1,4,5-trisphosphate and Diacylglycerol.
- Diacylglycerol activates PRKCA/PRKCB/PRKCG.
- GNAQ activates PLCB1 group.
- GNA12/GNA13 activates RHOA.
- RHOA activates ROCK1/ROCK2.
- ROCK1/ROCK2 activates PTEN and NFKB1/RELA.
- S1PR1 activates GNAI3/GNAI1/GNAI2.
- S1PR5 activates GNAI3/GNAI1/GNAI2 and GNA12/GNA13.
- S1PR3 activates GNAI3/GNAI1/GNAI2, GNAQ and GNA12/GNA13.
- S1PR4 activates GNAI3/GNAI1/GNAI2 and GNA12/GNA13.

[Genes]
- SPTLC2 (100158010): serine palmitoyltransferase 2 [K00654; EC 2.3.1.50]
- SPTLC3 (100519280): serine palmitoyltransferase 3 [K00654; EC 2.3.1.50]
- SPTLC1 (100739638): serine palmitoyltransferase 1 isoform X1 [K00654; EC 2.3.1.50]
- SPTSSA (100156815): serine palmitoyltransferase small subunit A [K26384]
- SPTSSB (100623291): serine palmitoyltransferase small subunit B [K26384]
- CERS1 (100525450): ceramide synthase 1 isoform X1 [K04710; EC 2.3.1.299]
- CERS2 (100156737): ceramide synthase 2 isoform X2 [K24621; EC 2.3.1.297]
- CERS4 (100127167): ceramide synthase 4 [K24621; EC 2.3.1.297]
- CERS3 (100152265): ceramide synthase 3 [K24622; EC 2.3.1.297, 2.3.1.298]
- CERS6 (100126279): ceramide synthase 6 isoform X1 [K23727; EC 2.3.1.291]
- CERS5 (110260661): ceramide synthase 5 isoform X1 [K23727; EC 2.3.1.291]
- DEGS1 (100135677): sphingolipid delta(4)-desaturase DES1 [K04712; EC 1.14.19.17, 1.14.18.5]
- DEGS2 (100739329): sphingolipid delta(4)-desaturase/C4-monooxygenase DES2 isoform X1 [K04712; EC 1.14.19.17, 1.14.18.5]
- SMPD1 (100518980): sphingomyelin phosphodiesterase [K12350; EC 3.1.4.12]
- SGMS1 (100037303): phosphatidylcholine:ceramide cholinephosphotransferase 1 [K04714; EC 2.7.8.27, 2.7.8.48, 3.1.4.62]
- SGMS2 (100518796): phosphatidylcholine:ceramide cholinephosphotransferase 2 [K04714; EC 2.7.8.27, 2.7.8.48, 3.1.4.62]
- TNF (397086): tumor necrosis factor [K03156]
- TNFRSF1A (397020): tumor necrosis factor receptor superfamily member 1A precursor [K03158]
- NSMAF (100153039): protein FAN isoform X1 [K18953]
- SMPD2 (100152155): sphingomyelin phosphodiesterase 2 [K12351; EC 3.1.4.12]
- ASAH1 (100512932): acid ceramidase [K12348; EC 3.5.1.23]
- ASAH2 (100157065): neutral ceramidase [K12349; EC 3.5.1.23]
- ACER1 (100622165): alkaline ceramidase 1 isoform X2 [K01441; EC 3.5.1.23]
- ACER2 (100155321): LOW QUALITY PROTEIN: alkaline ceramidase 2 [K01441; EC 3.5.1.23]
- TRADD (100620340): tumor necrosis factor receptor type 1-associated DEATH domain protein [K03171]
- TRAF2 (100513840): TNF receptor-associated factor 2 [K03173; EC 2.3.2.27]
- CTSD (494568): cathepsin D precursor [K01379; EC 3.4.23.5]
- BID (594852): BH3-interacting domain death agonist [K04726]
- BAX (396633): apoptosis regulator BAX isoform X1 [K02159]
- MAP3K5 (100622769): mitogen-activated protein kinase kinase kinase 5 isoform X1 [K04426; EC 2.7.11.25]
- MAPK8 (396610): mitogen-activated protein kinase 8 isoform X1 [K04440; EC 2.7.11.24]
- MAPK10 (100521736): mitogen-activated protein kinase 10 isoform X3 [K04440; EC 2.7.11.24]
- MAPK9 (396609): mitogen-activated protein kinase 9 isoform X4 [K04440; EC 2.7.11.24]
- MAPK12 (574062): mitogen-activated protein kinase 12 [K04441; EC 2.7.11.24]
- MAPK14 (100156630): mitogen-activated protein kinase 14 isoform X1 [K04441; EC 2.7.11.24]
- MAPK13 (100155841): mitogen-activated protein kinase 13 isoform X1 [K04441; EC 2.7.11.24]
- MAPK11 (110260605): mitogen-activated protein kinase 11 isoform X1 [K04441; EC 2.7.11.24]
- PRKCZ (100533200): protein kinase C zeta type [K18952; EC 2.7.11.13]
- AKT1 (100126861): RAC-alpha serine/threonine-protein kinase [K04456; EC 2.7.11.1]
- AKT3 (100513811): RAC-gamma serine/threonine-protein kinase [K04456; EC 2.7.11.1]
- AKT2 (100127478): RAC-beta serine/threonine-protein kinase [K04456; EC 2.7.11.1]
- BCL2 (100049703): apoptosis regulator Bcl-2 isoform X1 [K02161]
- PPP2CA (397656): serine/threonine-protein phosphatase 2A catalytic subunit alpha isoform [K04382; EC 3.1.3.16]
- PPP2CB (397136): serine/threonine-protein phosphatase 2A catalytic subunit beta isoform isoform X1 [K04382; EC 3.1.3.16]
- PPP2R1A (397088): serine/threonine-protein phosphatase 2A 65 kDa regulatory subunit A alpha isoform [K03456]
- PPP2R1B (397470): serine/threonine-protein phosphatase 2A 65 kDa regulatory subunit A beta isoform isoform X3 [K03456]
- PPP2R2B (397089): serine/threonine-protein phosphatase 2A 55 kDa regulatory subunit B beta isoform [K04354]
- PPP2R2A (397090): serine/threonine-protein phosphatase 2A 55 kDa regulatory subunit B alpha isoform [K04354]
- PPP2R2C (100737053): protein phosphatase 2, regulatory subunit B, gamma isoform X1 [K04354]
- PPP2R3A (102160080): serine/threonine-protein phosphatase 2A regulatory subunit B'' subunit alpha isoform X1 [K11583]
- PPP2R3B (110258189): serine/threonine-protein phosphatase 2A regulatory subunit B'' subunit beta isoform X1 [K11583]
- PPP2R3C (110261574): serine/threonine-protein phosphatase 2A regulatory subunit B'' subunit gamma isoform X1 [K11583]
- PPP2R5D (100134967): serine/threonine-protein phosphatase 2A 56 kDa regulatory subunit delta isoform [K11584]
- PPP2R5A (100101925): serine/threonine-protein phosphatase 2A 56 kDa regulatory subunit alpha isoform [K11584]
- PPP2R5B (100516242): serine/threonine-protein phosphatase 2A 56 kDa regulatory subunit beta isoform [K11584]
- PPP2R5E (100525377): serine/threonine-protein phosphatase 2A 56 kDa regulatory subunit epsilon isoform [K11584]
- PPP2R5C (100620346): serine/threonine-protein phosphatase 2A 56 kDa regulatory subunit gamma isoform isoform X1 [K11584]
- TP53 (397276): cellular tumor antigen p53 [K04451]
- FCER1A (100152827): high affinity immunoglobulin epsilon receptor subunit alpha isoform X1 [K08089]
- MS4A2 (397166): high affinity immunoglobulin epsilon receptor subunit beta [K08090]
- FCER1G (397406): high affinity immunoglobulin epsilon receptor subunit gamma precursor [K07983]
- FYN (791125): tyrosine-protein kinase Fyn [K05703; EC 2.7.10.2]
- GAB2 (100513609): GRB2-associated-binding protein 2 [K08091]
- PIK3CD (100518131): phosphatidylinositol 4,5-bisphosphate 3-kinase catalytic subunit delta isoform isoform X1 [K00922; EC 2.7.1.153]
- PIK3CA (100621789): phosphatidylinositol 4,5-bisphosphate 3-kinase catalytic subunit alpha isoform [K00922; EC 2.7.1.153]
- PIK3CB (100622559): phosphatidylinositol 4,5-bisphosphate 3-kinase catalytic subunit beta isoform isoform X1 [K00922; EC 2.7.1.153]
- PIK3R3 (100511937): phosphatidylinositol 3-kinase regulatory subunit gamma isoform X1 [K02649]
- PIK3R2 (100739510): phosphatidylinositol 3-kinase regulatory subunit beta [K02649]
- PIK3R1 (100623707): phosphatidylinositol 3-kinase regulatory subunit alpha isoform X2 [K02649]
- PLD1 (100519446): phospholipase D1 [K01115; EC 3.1.4.4]
- PLD2 (414900): phospholipase D2 [K01115; EC 3.1.4.4]
- SPHK1 (100519210): sphingosine kinase 1 isoform X1 [K04718; EC 2.7.1.91]
- SPHK2 (100738292): LOW QUALITY PROTEIN: sphingosine kinase 2 [K04718; EC 2.7.1.91]
- KNG1 (396568): kininogen-1 isoform X2 [K03898]
- ADORA1 (606743): adenosine receptor A1 [K04265]
- ADORA3 (606753): adenosine A3 receptor [K04268]
- BDKRB2 (110255240): B2 bradykinin receptor isoform X2 [K03916]
- OPRD1 (397216): delta-type opioid receptor isoform X1 [K04213]
- GNAI3 (100144421): guanine nucleotide-binding protein G(k) subunit alpha [K04630]
- GNAI1 (100144419): guanine nucleotide-binding protein G(i) subunit alpha-1 [K04630]
- GNAI2 (397523): guanine nucleotide-binding protein G(i) subunit alpha-2 [K04630]
- PLCB1 (100152679): 1-phosphatidylinositol 4,5-bisphosphate phosphodiesterase beta-1 isoform X1 [K05858; EC 3.1.4.11]
- PLCB2 (100157641): 1-phosphatidylinositol 4,5-bisphosphate phosphodiesterase beta-2 isoform X1 [K05858; EC 3.1.4.11]
- PLCB4 (100516581): 1-phosphatidylinositol 4,5-bisphosphate phosphodiesterase beta-4 isoform X1 [K05858; EC 3.1.4.11]
- PLCB3 (100525148): LOW QUALITY PROTEIN: 1-phosphatidylinositol 4,5-bisphosphate phosphodiesterase beta-3 [K05858; EC 3.1.4.11]
- PRKCE (100524932): protein kinase C epsilon type isoform X1 [K18050; EC 2.7.11.13]
- MAPK1 (100153927): mitogen-activated protein kinase 1 [K04371; EC 2.7.11.24]
- MAPK3 (445013): mitogen-activated protein kinase 3 [K04371; EC 2.7.11.24]
- SGPP1 (100626032): sphingosine-1-phosphate phosphatase 1 isoform X1 [K04716; EC 3.1.3.114]
- SGPP2 (100524832): sphingosine-1-phosphate phosphatase 2 isoform X1 [K04717; EC 3.1.3.114]
- ABCC1 (733619): multidrug resistance-associated protein 1 [K05665; EC 7.6.2.3]
- SGPL1 (100525187): sphingosine-1-phosphate lyase 1 isoform X4 [K01634; EC 4.1.2.27]
- S1PR1 (100621202): sphingosine 1-phosphate receptor 1 [K04288]
- S1PR2 (100511551): sphingosine 1-phosphate receptor 2 [K04292]
- HRAS (110259208): GTPase HRas isoform X1 [K02833]
- KRAS (100518251): GTPase KRas isoform X2 [K07827]
- NRAS (100739349): GTPase NRas precursor [K07828]
- RAF1 (100737448): RAF proto-oncogene serine/threonine-protein kinase isoform X1 [K04366; EC 2.7.11.1]
- MAP2K1 (100233191): dual specificity mitogen-activated protein kinase kinase 1 [K04368; EC 2.7.12.2]
- MAP2K2 (100525505): dual specificity mitogen-activated protein kinase kinase 2 [K04369; EC 2.7.12.2]
- PDPK1 (100192445): 3-phosphoinositide-dependent protein kinase 1 [K06276; EC 2.7.11.1]
- NOS3 (397557): nitric oxide synthase, endothelial [K13242; EC 1.14.13.39]
- RAC1 (100627149): ras-related C3 botulinum toxin substrate 1 [K04392]
- RAC2 (100621675): ras-related C3 botulinum toxin substrate 2 isoform X1 [K07860]
- RAC3 (110255928): ras-related C3 botulinum toxin substrate 3 isoform X1 [K07861]
- S1PR3 (100154607): sphingosine 1-phosphate receptor 3 [K04290]
- GNAQ (654405): guanine nucleotide-binding protein G(q) subunit alpha [K04634]
- PRKCA (397184): LOW QUALITY PROTEIN: protein kinase C alpha type [K02677; EC 2.7.11.13]
- PRKCB (100522792): protein kinase C beta type isoform X1 [K19662; EC 2.7.11.13]
- PRKCG (100518074): protein kinase C gamma type isoform X3 [K19663; EC 2.7.11.13]
- S1PR4 (100517997): sphingosine 1-phosphate receptor 4 [K04293]
- S1PR5 (100141401): sphingosine 1-phosphate receptor 5 [K04295]
- GNA12 (100525156): guanine nucleotide-binding protein subunit alpha-12 isoform X1 [K04346]
- GNA13 (100522824): guanine nucleotide-binding protein subunit alpha-13 [K04639]
- RHOA (396849): transforming protein RhoA [K04513]
- ROCK1 (397447): rho-associated protein kinase 1 [K04514; EC 2.7.11.39]
- ROCK2 (397445): rho-associated protein kinase 2 isoform X1 [K17388; EC 2.7.11.39]
- PTEN (100156264): phosphatidylinositol 3,4,5-trisphosphate 3-phosphatase and dual-specificity protein phosphatase PTEN [K01110; EC 3.1.3.16, 3.1.3.48, 3.1.3.67]
- NFKB1 (751869): nuclear factor NF-kappa-B p105 subunit [K02580]
- RELA (100135665): transcription factor p65 [K04735]

[Compounds on the reference map, across all species]
L-Serine; Palmitoyl-CoA; Diacylglycerol; N-Acylsphingosine; Adenosine; Sphingosine; Ethanolamine phosphate; Nitric oxide; Sphingomyelin; Sphinganine; D-myo-Inositol 1,4,5-trisphosphate; Phosphatidylinositol-3,4,5-trisphosphate; Sphingosine 1-phosphate; Dihydroceramide; Peroxynitrite

[Related pathways]
- Sphingolipid metabolism; MAPK signaling pathway; Lysosome; PI3K-Akt signaling pathway

[References]
- Hannun YA and Obeid LM. Principles of bioactive lipid signalling: lessons from sphingolipids. Nat Rev Mol Cell Biol 9:139-50 (2008) doi:10.1038/nrm2329
- Taha TA et al. A house divided: ceramide, sphingosine, and sphingosine-1-phosphate in programmed cell death. Biochim Biophys Acta 1758:2027-36 (2006) doi:10.1016/j.bbamem.2006.10.018
- Liu J et al. A review of ceramide analogs as potential anticancer agents. Future Med Chem 5:1405-21 (2013) doi:10.4155/fmc.13.107
- Kono M et al. Sphingosine-1-phosphate regulation of mammalian development. Biochim Biophys Acta 1781:435-41 (2008) doi:10.1016/j.bbalip.2008.07.001
- Olivera A. Unraveling the complexities of sphingosine-1-phosphate function: the mast cell model. Prostaglandins Other Lipid Mediat 86:1-11 (2008) doi:10.1016/j.prostaglandins.2008.02.005
- Brunkhorst R et al. Fingolimod for the treatment of neurological diseases-state of play and future perspectives. Front Cell Neurosci 8:283 (2014) doi:10.3389/fncel.2014.00283
- Rosen H and Goetzl EJ. Sphingosine 1-phosphate and its receptors: an autocrine and paracrine network. Nat Rev Immunol 5:560-70 (2005) doi:10.1038/nri1650
- Pyne S and Pyne NJ. Sphingosine 1-phosphate signalling in mammalian cells. Biochem J 349:385-402 (2000) doi:10.1042/bj3490385
- Egom EE et al. Activation of Pak1/Akt/eNOS signaling following sphingosine-1-phosphate release as part of a mechanism protecting cardiomyocytes against ischemic cell injury. Am J Physiol Heart Circ Physiol 301:H1487-95 (2011) doi:10.1152/ajpheart.01003.2010
- Jin ZQ et al. Sphingosine kinase activation mediates ischemic preconditioning in murine heart. Circulation 110:1980-9 (2004) doi:10.1161/01.CIR.0000143632.06471.93
- Melendez AJ. Sphingosine kinase signalling in immune cells: potential as novel therapeutic targets. Biochim Biophys Acta 1784:66-75 (2008) doi:10.1016/j.bbapap.2007.07.013
- Halova I et al. Mast cell chemotaxis - chemoattractants and signaling pathways. Front Immunol 3:119 (2012) doi:10.3389/fimmu.2012.00119
- Kraft S and Kinet JP. New developments in FcepsilonRI regulation, function and inhibition. Nat Rev Immunol 7:365-78 (2007) doi:10.1038/nri2072
- Gilfillan AM and Tkaczyk C. Integrated signalling pathways for mast-cell activation. Nat Rev Immunol 6:218-30 (2006) doi:10.1038/nri1782
- Osawa Y et al. TNF-alpha-induced sphingosine 1-phosphate inhibits apoptosis through a phosphatidylinositol 3-kinase/Akt pathway in human hepatocytes. J Immunol 167:173-80 (2001) doi:10.4049/jimmunol.167.1.173
- Montfort A et al. FAN (factor associated with neutral sphingomyelinase activation), a moonlighting protein in TNF-R1 signaling. J Leukoc Biol 88:897-903 (2010) doi:10.1189/jlb.0410188
- Chatterjee S. Neutral sphingomyelinase: past, present and future. Chem Phys Lipids 102:79-96 (1999) doi:10.1016/S0009-3084(99)00077-8
